Glycine biosynthesis in Acidilutibacter cellobiosedens

Class: Amino-acid biosynthesis. Proteins placed by automatic annotation (unreviewed entries).

Sub-pathway: glycine from L-serine
Step 1 of 1: glycine hydroxymethyltransferase (EC 2.1.2.1). Genes: glyA (EQM13_07960, A0A410QCG7)
  (6R)-5,10-methylene-5,6,7,8-tetrahydrofolate + glycine + H2O = (6S)-5,6,7,8-tetrahydrofolate + L-serine [RHEA:15481]
